Organism: Danio rerio

Inferred computationally, by protein orthology, from the curated human pathway; names of forms and residue numbers follow that pathway's proteins.

Steps in order:

Step 1: RAC1 and CDC42 activate PAK2
Inputs: Active RAC1/CDC42 [plasma membrane] + PAK2 dimer [cytosol]
Outputs: PAK2 (pak2a) [cytosol] + PAK1,2,3:CDC42:GTP, RAC1:GTP [plasma membrane]
Where:
  Active RAC1/CDC42 = any of CDC42:GTP, RAC1:GTP
  CDC42:GTP = complex of CDC42, GTP
  RAC1:GTP = complex of rac1a, GTP
  PAK2 dimer = complex of 2 PAK2 (pak2a)
  PAK1,2,3:CDC42:GTP, RAC1:GTP = complex of PAK2 (pak2a), Active RAC1/CDC42
PMID: 8107774, 9535855, 11804587, 19513348, 7559638, 10470034, 10975528
Follows, from another pathway: Activation of RAC1 by the PXN:CRK complex
Next: step 2

Step 2: Autophosphorylation of PAK1,2,3
Inputs: PAK1,2,3:CDC42:GTP, RAC1:GTP [plasma membrane] + 2 ATP [cytosol]
Outputs: 3 Active RAC1/CDC42 [plasma membrane] + 2 ADP [cytosol] + p-S141,T402-PAK2 (pak2a) [cytosol]
Enzyme or catalyst: PAK1,2,3:CDC42:GTP, RAC1:GTP [plasma membrane], protein serine/threonine kinase activity (EC 2.7.11.-)
Where:
  p-S141,T402-PAK2 (pak2a): with O-phospho-L-serine at 141, O-phospho-L-threonine at 402
PMID: 21098037, 16204230, 11804587, 11278486, 10975528
Next: step 3
Leads on, in another pathway, to: PAK1,2,3 phosphorylates MAPK6,4

Step 3: PAK1 or PAK2 phosphorylates MYLK
Inputs: MYLK(1-1914) (mylkb) + 2 ATP
Outputs: p-S1208,S1759-MYLK(1-1914) (mylkb) + 2 ADP
Location: cytosol
Enzyme or catalyst: p-S141,T402-PAK2 (pak2a), protein serine/threonine kinase activity (EC 2.7.11.-)
Where:
  p-S1208,S1759-MYLK(1-1914) (mylkb): with O-phospho-L-serine at 1208, O-phospho-L-serine at 1759
PMID: 10748018, 10092231

Members (4): A3QJU6, mylkb, pak2a, rac1a

Name of the pathway: RHO GTPases activate PAKs
Reactome R-DRE-5627123

Part of: RHO GTPase Effectors

PMID: 8107774, 21098037, 16204230, 22340718, 9535855, 11804587, 19513348, 7559638, 10470034, 10975528, 11278486